A KEGG organism pathway
Organism: Stygiolobus caldivivus (Prokaryotes > Archaea > Thermoproteota > Stygiolobus)
Derived from the reference map by orthology, which does not show that the pathway is active here.

Reaction sequence 1
Step 1: 3-Methyl-2-oxobutanoic acid + Acetyl-CoA => alpha-Isopropylmalate. alpha-Isopropylmalate + CoA <=> Acetyl-CoA + 3-Methyl-2-oxobutanoic acid + H2O (R01213, EC 2.3.3.13). Catalysed by 2-isopropylmalate synthase: KN1_06150, KN1_08370, KN1_24500.
Step 2: alpha-Isopropylmalate <=> (2R,3S)-3-Isopropylmalate. alpha-Isopropylmalate <=> 2-Isopropylmaleate + H2O (R03968, EC 4.2.1.33). Catalysed by 3-isopropylmalate/(R)-2-methylmalate dehydratase large subunit: KN1_17330; 3-isopropylmalate/(R)-2-methylmalate dehydratase small subunit: KN1_17320. Then: (2R,3S)-3-Isopropylmalate <=> 2-Isopropylmaleate + H2O (R04001, EC 4.2.1.33). Catalysed by 3-isopropylmalate/(R)-2-methylmalate dehydratase large subunit: KN1_17330; 3-isopropylmalate/(R)-2-methylmalate dehydratase small subunit: KN1_17320.
Step 3: (2R,3S)-3-Isopropylmalate => 4-Methyl-2-oxopentanoate. (2R,3S)-3-Isopropylmalate + NAD+ <=> (2S)-2-Isopropyl-3-oxosuccinate + NADH + H+ (R04426, EC 1.1.1.85). Catalysed by 3-isopropylmalate dehydrogenase: KN1_19310. Then: 4-Methyl-2-oxopentanoate + CO2 <=> (2S)-2-Isopropyl-3-oxosuccinate (R01652). Non-enzymatic.

Reaction sequence 2 (genes listed for only part of it)
Step 1: Pyruvate => (S)-2-Acetolactate. (S)-2-Acetolactate + CO2 <=> 2 Pyruvate (R00226, EC 2.2.1.6). Catalysed by acetolactate synthase I/II/III large subunit: KN1_26420, KN1_09070.
Step 2: (S)-2-Acetolactate <=> 3-Hydroxy-3-methyl-2-oxobutanoic acid (R05071, EC 1.1.1.86). Catalysed by ketol-acid reductoisomerase: KN1_26400, ilvC (KN1_28450).
Step 3: 3-Hydroxy-3-methyl-2-oxobutanoic acid <=> (R)-2,3-Dihydroxy-3-methylbutanoate. (R)-2,3-Dihydroxy-3-methylbutanoate + NADP+ <=> 3-Hydroxy-3-methyl-2-oxobutanoic acid + NADPH + H+ (R04440, EC 1.1.1.86). Catalysed by ketol-acid reductoisomerase: KN1_26400, ilvC.
  Alternative to steps 2-3: (S)-2-Acetolactate => (R)-2,3-Dihydroxy-3-methylbutanoate. (R)-2,3-Dihydroxy-3-methylbutanoate + NADP+ <=> (S)-2-Acetolactate + NADPH + H+ (R04439, EC 1.1.1.86). Catalysed by ketol-acid reductoisomerase: KN1_26400, ilvC.
Step 4: (R)-2,3-Dihydroxy-3-methylbutanoate => 3-Methyl-2-oxobutanoic acid. (R)-2,3-Dihydroxy-3-methylbutanoate <=> 3-Methyl-2-oxobutanoic acid + H2O (R04441, EC 4.2.1.9). Catalysed by dihydroxy-acid dehydratase: KN1_05920.
Step 5: 3-Methyl-2-oxobutanoic acid => L-Valine. Reaction R01214. No gene is listed for this step.
Step 6: New starting compound: 2-Oxobutanoate => (S)-2-Aceto-2-hydroxybutanoate. Pyruvate + 2-Oxobutanoate <=> (S)-2-Aceto-2-hydroxybutanoate + CO2 (R08648, EC 2.2.1.6). Catalysed by acetolactate synthase I/II/III large subunit: KN1_26420, KN1_09070.
Step 7: (S)-2-Aceto-2-hydroxybutanoate <=> (R)-3-Hydroxy-3-methyl-2-oxopentanoate (R05069, EC 1.1.1.86). Catalysed by ketol-acid reductoisomerase: KN1_26400, ilvC.
Step 8: (R)-3-Hydroxy-3-methyl-2-oxopentanoate <=> (R)-2,3-Dihydroxy-3-methylpentanoate. (R)-2,3-Dihydroxy-3-methylpentanoate + NADP+ <=> (R)-3-Hydroxy-3-methyl-2-oxopentanoate + NADPH + H+ (R05068, EC 1.1.1.86). Catalysed by ketol-acid reductoisomerase: KN1_26400, ilvC.
Step 9: (R)-2,3-Dihydroxy-3-methylpentanoate => (S)-3-Methyl-2-oxopentanoic acid. (R)-2,3-Dihydroxy-3-methylpentanoate <=> (S)-3-Methyl-2-oxopentanoic acid + H2O (R05070, EC 4.2.1.9). Catalysed by dihydroxy-acid dehydratase: KN1_05920.
Step 10: (S)-3-Methyl-2-oxopentanoic acid => L-Isoleucine. Reaction R02199. No gene is listed for this step.

Reaction sequence 3 (genes listed for only part of it)
Step 1: Pyruvate => (R)-2-Methylmalate. Reaction R07399. No gene is listed for this step.
Step 2: (R)-2-Methylmalate => 2-Methylmaleate. (R)-2-Methylmalate <=> 2-Methylmaleate + H2O (R03896, EC 4.2.1.35). Catalysed by 3-isopropylmalate/(R)-2-methylmalate dehydratase large subunit: KN1_17330; 3-isopropylmalate/(R)-2-methylmalate dehydratase small subunit: KN1_17320.
Step 3: 2-Methylmaleate => D-erythro-3-Methylmalate. 2-Methylmaleate + H2O <=> D-erythro-3-Methylmalate (R03898, EC 4.2.1.35). Catalysed by 3-isopropylmalate/(R)-2-methylmalate dehydratase large subunit: KN1_17330; 3-isopropylmalate/(R)-2-methylmalate dehydratase small subunit: KN1_17320.
Step 4: D-erythro-3-Methylmalate => 2-Oxobutanoate. 2-Oxobutanoate + CO2 + NADH + H+ <=> D-erythro-3-Methylmalate + NAD+ (R00994, EC 1.1.1.85). Catalysed by 3-isopropylmalate dehydrogenase: KN1_19310.

Further reactions
  L-Threonine => 2-Oxobutanoate. L-Threonine <=> 2-Oxobutanoate + Ammonia (R00996, EC 4.3.1.19). Catalysed by threonine dehydratase: KN1_18570.

Name of this pathway: Valine, leucine and isoleucine biosynthesis - Stygiolobus caldivivus
KEGG pathway csty00290
Class: Metabolism > Amino acid metabolism

Modules complete in this genome
  Leucine biosynthesis, 2-oxoisovalerate => 2-oxoisocaproate (M00432)
